EMBL GEMs Streptomyces atroolivaceus NRRL ISP 5137: Reactions with no subsystem
Organism: Streptomyces atroolivaceus NRRL ISP 5137
22 reactions and 18 genes.

reaction | equation | compartment | EC | gene rule | PMID
ASR2: Arsenate reductase (thioredoxin) | Arsenate + Reduced thioredoxin -> Arsenite + H2O + Oxidized thioredoxin | cytosol | 1.20.4.4 | ACWM3M_RS30885 | -
CPPPGOAN2_1: Oxygen Independent coproporphyrinogen-III oxidase | 2 S-Adenosyl-L-methionine + Coproporphyrinogen III + 2 NADPH + 2 Ferredoxin (oxidized form 4:2) -> 2 CO2 + 2 5'-Deoxyadenosine + 2 H+ + 2 L-Methionine + 2 NADP+ + Protoporphyrinogen IX + 2 Ferredoxin (reduced form 4:2) | cytosol | - | ACWM3M_RS03900 | -
Growth: Biomass reaction | 0.000215957 10-Formyltetrahydrofolate + 0.497466 L-Alanine + 0.000215957 S-Adenosyl-L-methionine + 0.286451 L-Arginine + 0.233442 L-Asparagine + 0.233442 L-Aspartate + 52.4155 ATP + 0.00504062 Calcium + 0.00504062 Chloride + 0.000557809 CoA + 9.68419e-05 Co2+ + 0.129292 CTP + 0.000686609 Cu2+ + 0.0886878 L-Cysteine + 0.0253397 DATP + 0.0261638 DCTP + 0.0261638 DGTP + 0.0253397 DTTP + 0.000215957 FAD + 0.00650293 Fe2+ + 0.00756142 Fe3+ + 0.254849 L-Glutamine + 0.254849 L-Glutamate + 0.59329 Glycine + 0.208303 GTP + 47.0666 H2O + 0.0917461 L-Histidine + 0.281354 L-Isoleucine + 0.189029 Potassium + 0.436303 L-Leucine + 0.332324 L-Lysine + 0.148832 L-Methionine + 0.00840103 Magnesium + 0.000215957 5,10-Methylenetetrahydrofolate + 0.000669178 Mn2+ + 9.68419e-05 Menaquinol 8 + 0.00177318 NAD+ + 0.000432883 NADP+ + 0.179414 L-Phenylalanine + 0.214074 L-Proline + 0.000215957 Pyridoxal 5'-phosphate + 0.000215957 Riboflavin + 0.208977 L-Serine + 0.004201 Sulfate + 0.000215957 5,6,7,8-Tetrahydrofolate + 0.000215957 Thiamine diphosphate + 0.245675 L-Threonine + 0.0550478 L-Tryptophan + 0.133541 L-Tyrosine + 0.0968419 Undecaprenyl-diphospho-N-acetylmuramoyl-(N-acetylglucosamine)-L-ala-D-glu-meso-2,6-diaminopimeloyl-D-ala-D-ala + 0.139553 UTP + 0.409798 L-Valine + 0.000330231 Zinc -> 52.2462 ADP + 52.2462 H+ + 52.242 Phosphate + 0.749462 Diphosphate | cytosol | - | - | -
CYSLY3: Cysteine lyase (nadph) | L-Cysteine + H+ + NADPH -> L-Alanine + Hydrogen sulfide + NADP+ | cytosol | - | ACWM3M_RS26980 | -
CYSS2 | O-Acetyl-L-serine + Thiosulfate -> Acetate + S-Sulfo-L-cysteine | cytosol | 2.5.1.47 | ACWM3M_RS03080 | -
ECOAH5_2: 3 hydroxyacyl CoA dehydratase  3 hydroxydodecanoyl CoA | (S)-3-Hydroxydodecanoyl-CoA <-> H2O + Trans Dodec 2 enoyl CoA | cytosol | - | ACWM3M_RS10490 or ACWM3M_RS04040 | -
FLDO: NAD(P)H-flavin oxidoreductase | Reduced FMN + NADP+ -> FMN + H+ + NADPH | cytosol | 1.5.1.39 | ACWM3M_RS18525 | -
HACD1_2: 3 hydroxyacyl CoA dehydrogenase  acetoacetyl CoA | Acetoacetyl-CoA + H+ + NADH <-> NAD+ + S 3 Hydroxybutyryl CoA | cytosol | - | ACWM3M_RS05360 | -
ECOAH1_2: 3 hydroxyacyl CoA dehydratase  3 hydroxybutanoyl CoA | S 3 Hydroxybutyryl CoA <-> Crotonoyl-CoA + H2O | cytosol | - | ACWM3M_RS10490 or ACWM3M_RS04040 | -
KARA1i: Acetohydroxy acid isomeroreductase | (S)-2-Acetolactate + H+ + NADPH -> (R)-2,3-Dihydroxy-3-methylbutanoate + NADP+ | cytosol | 1.1.1.86 | ilvC | -
KAT2: 3-ketoacyl-CoA thiolase | 3-Oxohexanoyl-CoA + CoA -> Acetyl-CoA + Butanoyl-CoA | cytosol | 2.3.1.9 | ACWM3M_RS07070 or ACWM3M_RS19725 or ACWM3M_RS20600 | -
HMGCOASi: Hydroxymethylglutaryl CoA synthase (ir) | Acetoacetyl-CoA + Acetyl-CoA + H2O -> CoA + H+ + Hydroxymethylglutaryl CoA | cytosol | 2.3.3.10 | - | -
KAT3: 3-ketoacyl-CoA thiolase | 3-Oxooctanoyl-CoA + CoA -> Acetyl-CoA + Hexanoyl-CoA (n-C6:0CoA) | cytosol | 2.3.1.9 | ACWM3M_RS07070 or ACWM3M_RS19725 or ACWM3M_RS20600 | -
KAT4: 3-ketoacyl-CoA thiolase | 3-Oxodecanoyl-CoA + CoA -> Acetyl-CoA + Octanoyl-CoA (n-C8:0CoA) | cytosol | 2.3.1.9 | ACWM3M_RS07070 or ACWM3M_RS19725 or ACWM3M_RS20600 | -
KAT5: 3-ketoacyl-CoA thiolase | 3-Oxododecanoyl-CoA + CoA -> Acetyl-CoA + Decanoyl-CoA (n-C10:0CoA) | cytosol | 2.3.1.9 | ACWM3M_RS07070 or ACWM3M_RS19725 or ACWM3M_RS20600 | -
KAT6: 3-ketoacyl-CoA thiolase | 3-Oxotetradecanoyl-CoA + CoA -> Acetyl-CoA + Dodecanoyl-CoA (n-C12:0CoA) | cytosol | 2.3.1.9 | ACWM3M_RS07070 or ACWM3M_RS19725 or ACWM3M_RS20600 | -
KAT7: 3-ketoacyl-CoA thiolase | 3-Oxohexadecanoyl-CoA + CoA -> Acetyl-CoA + Tetradecanoyl-CoA (n-C14:0CoA) | cytosol | 2.3.1.9 | ACWM3M_RS07070 or ACWM3M_RS19725 or ACWM3M_RS20600 | -
NCTPPRT: Nicotinate phosphoribosyltransferase | Nicotinate D-ribonucleotide + Diphosphate <-> H+ + Nicotinate + 5-Phospho-alpha-D-ribose 1-diphosphate | cytosol | - | ACWM3M_RS21485 | -
NOX: NADH oxidase | H+ + NADH + O2 -> Hydrogen peroxide + NAD+ | cytosol | 1.6.3.3 | ACWM3M_RS03505 and ACWM3M_RS03510 | -
PGK_1: Phosphoglycerate kinase | 3-Phospho-D-glyceroyl phosphate + ADP <-> 3-Phospho-D-glycerate + ATP | cytosol | - | ACWM3M_RS26465 | -
PGM_1: Phosphoglycerate mutase | 3-Phospho-D-glycerate <-> D-Glycerate 2-phosphate | cytosol | 5.4.2.12 | ACWM3M_RS08730 | -
PPGKr | D-Glucose 6-phosphate + H2O -> D-Glucose + Phosphate | cytosol | 3.1.3.9 | ppgK | -

Genes: ACWM3M_RS30885, ACWM3M_RS03900, ACWM3M_RS26980, ACWM3M_RS03080, ACWM3M_RS10490, ACWM3M_RS04040, ACWM3M_RS18525, ACWM3M_RS05360, ilvC, ACWM3M_RS07070, ACWM3M_RS19725, ACWM3M_RS20600, ACWM3M_RS21485, ACWM3M_RS03505, ACWM3M_RS03510, ACWM3M_RS26465, ACWM3M_RS08730, ppgK